Arginine biosynthesis in Heliorestis convoluta HH

Genome GCF_009649955.1 (Clostridia); 9 of 12 orthologous groups present.

- ArgA, N-acetylglutamate synthase (COG1246; EC 2.3.1.1): FTV88_RS04440 (WP_153724576.1, 160 aa)
  L-glutamate + acetyl-CoA = N-acetyl-L-glutamate + CoA + H(+)
- ArgJ, Glutamate N-acetyltransferase (ornithine transacetylase) (COG1364; EC 2.3.1.1;EC 2.3.1.35): FTV88_RS13970 (WP_153726176.1, 402 aa)
  L-glutamate + acetyl-CoA = N-acetyl-L-glutamate + CoA + H(+); N(2)-acetyl-L-ornithine + L-glutamate = N-acetyl-L-glutamate + L-ornithine
- ArgB, N-acetylglutamate kinase (COG0548; EC 2.7.2.8): FTV88_RS13965 (WP_153726175.1, 295 aa)
  N-acetyl-L-glutamate + ATP = N-acetyl-L-glutamyl 5-phosphate + ADP
- ArgC, N-acetyl-gamma-glutamylphosphate reductase (COG0002; EC 1.2.1.38): FTV88_RS13975 (WP_153726177.1, 351 aa)
  N-acetyl-L-glutamate 5-semialdehyde + phosphate + NADP(+) = N-acetyl-L-glutamyl 5-phosphate + NADPH + H(+)
- ArgD, Acetylornithine aminotransferase (COG4992; EC 2.6.1.11;EC 2.6.1.17): FTV88_RS07510 (WP_243137410.1, 418 aa), FTV88_RS13960 (WP_153726671.1, 399 aa)
  N(2)-acetyl-L-ornithine + 2-oxoglutarate = N-acetyl-L-glutamate 5-semialdehyde + L-glutamate; N-succinyl-(2S,6S)-2,6-diaminopimelate + 2-oxoglutarate = (S)-2-succinylamino-6-oxoheptanedioate + L-glutamate
- CarA, Carbamoylphosphate synthase small subunit (COG0505; EC 6.3.5.5): FTV88_RS08525 (WP_153725244.1, 363 aa), FTV88_RS13955 (WP_153726174.1, 403 aa)
  hydrogencarbonate + L-glutamine + 2 ATP + H2O = carbamoyl phosphate + L-glutamate + 2 ADP + phosphate + 2 H(+)
- CarB, Carbamoylphosphate synthase large subunit (COG0458; EC 6.3.5.5): FTV88_RS08530 (WP_153725245.1, 1074 aa), FTV88_RS13950 (WP_153726173.1, 1083 aa)
  hydrogencarbonate + L-glutamine + 2 ATP + H2O = carbamoyl phosphate + L-glutamate + 2 ADP + phosphate + 2 H(+)
- ArgF, Ornithine carbamoyltransferase (COG0078; EC 2.1.3.3): FTV88_RS13945 (WP_153726172.1, 321 aa)
  carbamoyl phosphate + L-ornithine = L-citrulline + phosphate + H(+)
- ArgG, Argininosuccinate synthase (COG0137; EC 6.3.4.5): FTV88_RS13940 (WP_153726171.1, 402 aa)
  L-citrulline + L-aspartate + ATP = 2-(N(omega)-L-arginino)succinate + AMP + diphosphate + H(+)
Not found in this genome: ArgD (COG0160), ArgE (COG0624), ArgH (COG0165)
